Organism: Anaerobacillus isosaccharinicus NB2006, genome GCF_001866075.3 (Bacilli); 7 of 8 orthologous groups of one pathway present.

- Zwf, Glucose-6-phosphate dehydrogenase (COG0364; EC 1.1.1.49): AWH56_RS17900 (WP_071316323.1, 511 aa)
- Pgl, 6-phosphogluconolactonase (COG0363; EC 3.1.1.31): AWH56_RS05670 (WP_182080427.1, 252 aa)
- Gnd, 6-phosphogluconate dehydrogenase (COG0362; EC 1.1.1.44): AWH56_RS17890 (WP_071316321.1, 470 aa)
- Rpe, Ribulose-5-phosphate 3-epimerase (COG0036; EC 5.1.3.1): AWH56_RS17055 (WP_071318691.1, 215 aa)
- RpiB, Ribose 5-phosphate isomerase B (COG0698; EC 5.3.1.6): AWH56_RS06350 (WP_071318999.1, 145 aa)
- TktA, Transketolase (COG0021; EC 2.2.1.1): AWH56_RS17820 (WP_071316308.1, 666 aa)
- TalB, Transaldolase (COG0176; EC 2.2.1.2): AWH56_RS06425 (WP_071319011.1, 213 aa)
Not found in this genome: RpiA (COG0120)

Pathway or system: Pentose phosphate pathway.
